Selenocompound metabolism - Carboxydothermus hydrogenoformans
KEGG pathway chy00450
Organism: Carboxydothermus hydrogenoformans (Prokaryotes > Bacteria > Clostridia > Carboxydothermus)
Projected from a reference pathway through KEGG orthologs, so not all of it need apply to this organism.
Class: Metabolism > Metabolism of other amino acids

Reactions:
* Hydrogen selenide => Selenophosphoric acid. ATP + Hydrogen selenide + H2O <=> AMP + Selenophosphoric acid + Orthophosphate (R03595, EC 2.7.9.3). Catalysed by selenide, water dikinase: selD (CHY_2058).
* L-Seryl-tRNA(Sec) + Selenophosphoric acid => L-Selenocysteinyl-tRNA(Sec). L-Seryl-tRNA(Sec) + Selenophosphoric acid <=> L-Selenocysteinyl-tRNA(Sec) + Orthophosphate (R08219, EC 2.9.1.1). Catalysed by L-seryl-tRNA(Ser) seleniumtransferase: selA (CHY_1803).
* Selenate => Adenylyl selenate. ATP + Selenate <=> Diphosphate + Adenylyl selenate (R04929, EC 2.7.7.4). Catalysed by sulfate adenylyltransferase: saT (CHY_2689).
* L-Selenomethionine => Selenomethionyl-tRNA(Met). ATP + L-Selenomethionine + tRNA(Met) <=> AMP + Diphosphate + Selenomethionyl-tRNA(Met) (R04773, EC 6.1.1.10). Catalysed by methionyl-tRNA synthetase: metS (CHY_2621).
* Selenite => Hydrogen selenide. Hydrogen selenide + 3 NADP+ + 3 H2O <=> Selenite + 3 NADPH + 5 H+ (R03596, EC 1.8.1.9). Catalysed by thioredoxin reductase (NADPH): CHY_0560, trxB1 (CHY_0906), trxB2 (CHY_2389).
* Methylselenic acid => Methaneselenol. 2 NADPH + 2 H+ + Methylselenic acid <=> 2 NADP+ + 2 H2O + Methaneselenol (R09372, EC 1.8.1.9). Catalysed by thioredoxin reductase (NADPH): CHY_0560, trxB1, trxB2.
